L-cysteine biosynthesis in Clostridium gasigenes

Class: Amino-acid biosynthesis. Proteins placed by automatic annotation (unreviewed entries).

Sub-pathway: L-cysteine from L-serine
Step 1 of 2: serine O-acetyltransferase (EC 2.3.1.30). Genes: SAMN04488529_11372 (A0A1H0UZY7)
  L-serine + acetyl-CoA = O-acetyl-L-serine + CoA [RHEA:24560]
Step 2 of 2: cysteine synthase (EC 2.5.1.47). Genes: SAMN04488529_101123 (A0A1H0LKZ2), SAMN04488529_11373 (A0A1H0V0T5)
  O-acetyl-L-serine + hydrogen sulfide = L-cysteine + acetate [RHEA:14829]
